Lipoprotein biosynthesis (signal peptide cleavage) in Levilactobacillus suantsaii

Class: Protein modification. Proteins placed by automatic annotation (unreviewed entries).

Other members. Genes: lspA (DXH47_06240, A0A4Q0VKM4)
